Organism: Rattus norvegicus (translated from human by orthology)

Regulation collected from pathway and interaction resources:
Signalling regulators without a cited paper, each activates [this gene product]: Foxm1 [Wang]
Monoubiquitination at Lys36 by Msl3 [SIGNOR; PMID 21726816]; Msl1 [SIGNOR; PMID 21726816]; Msl2 [SIGNOR; PMID 21726816]

Target: H2bc1
Identifier: Q00729
Protein name: Histone H2B type 1-A